Organism: Saccharopolyspora terrae. Proteins placed by automatic annotation (unreviewed entries).

Sub-pathway: ppGpp from GTP
Step 1 of 2: GTP diphosphokinase (EC 2.7.6.5). Genes: E1181_26075 (A0A4R4V8Q1)
  GTP + ATP = guanosine 3'-diphosphate 5'-triphosphate + AMP [RHEA:22088]

Pathway: ppGpp biosynthesis (purine metabolism) in Saccharopolyspora terrae.
